GDP-L-fucose biosynthesis via de novo pathway in Bordetella genomosp. 13

Class: Nucleotide-sugar biosynthesis. Proteins placed by automatic annotation (unreviewed entries).

Sub-pathway: GDP-L-fucose from GDP-alpha-D-mannose
Step 2 of 2: GDP-L-fucose synthase (EC 1.1.1.271). Genes: fcl (CAL15_12340, A0A1W6ZCV6)
  GDP-beta-L-fucose + NADP(+) = GDP-4-dehydro-alpha-D-rhamnose + NADPH + H(+) [RHEA:18885]
